Solute transport > primary active transport > P-type ATPase superfamily > P4 family > phospholipid flippase complex > regulatory component ALIS
Triticum turgidum, MapMan bin assignment (PLAZA 5.0)

Identifier: 24.1.2.4.1.2
Parent bin: Solute transport > primary active transport > P-type ATPase superfamily > P4 family > phospholipid flippase complex

Genes assigned to this bin (12):
TRITD1Av1G201270 TRITD1Bv1G192250 TRITD4Bv1G195640 TRITD5Av1G201010 TRITD5Av1G214910 TRITD5Av1G246430 TRITD5Bv1G195860 TRITD5Bv1G211280 TRITD6Av1G059820 TRITD6Bv1G068600 TRITD7Av1G253890 TRITD7Bv1G202840
